MapMan bin: Lipid metabolism > lipid degradation > phospholipase activities > phospholipase C activities > phospholipase C (nPLC)
Species: Capsicum annuum
Database: MapMan bin assignment (PLAZA 5.0)
Identifier: 5.7.2.3.1
Parent bin: Lipid metabolism > lipid degradation > phospholipase activities > phospholipase C activities

Genes assigned to this bin (3):
- CAN.G234.5
- CAN.G64.16
- CAN.G1611.8
